Carbohydrate metabolism > plastidial glycolysis
Oryza sativa Kitaake, MapMan bin assignment (PLAZA 5.0)

Identifier: 3.12
Parent bin: Carbohydrate metabolism
Child terms with annotated genes: Carbohydrate metabolism > plastidial glycolysis > ATP-dependent phosphofructokinase (3); Carbohydrate metabolism > plastidial glycolysis > fructose-1,6-bisphosphate aldolase (2); Carbohydrate metabolism > plastidial glycolysis > triosephosphate isomerase (1); Carbohydrate metabolism > plastidial glycolysis > glyceraldehyde 3-phosphate dehydrogenase (2); Carbohydrate metabolism > plastidial glycolysis > phosphoglycerate kinase (1); Carbohydrate metabolism > plastidial glycolysis > phosphoglycerate mutase (2); Carbohydrate metabolism > plastidial glycolysis > enolase (1); Carbohydrate metabolism > plastidial glycolysis > pyruvate kinase (4)

Carbohydrate metabolism > plastidial glycolysis > ATP-dependent phosphofructokinase (3):
OsKitaake08g165600, OsKitaake09g099300, OsKitaake10g090600

Carbohydrate metabolism > plastidial glycolysis > fructose-1,6-bisphosphate aldolase (2):
OsKitaake01g012500, OsKitaake11g047900

Carbohydrate metabolism > plastidial glycolysis > triosephosphate isomerase (1):
- OsKitaake09g177400

Carbohydrate metabolism > plastidial glycolysis > glyceraldehyde 3-phosphate dehydrogenase (2):
- OsKitaake02g056600
- OsKitaake06g245900

Carbohydrate metabolism > plastidial glycolysis > phosphoglycerate kinase (1):
OsKitaake05g198900

Carbohydrate metabolism > plastidial glycolysis > phosphoglycerate mutase (2):
OsKitaake02g336000 OsKitaake06g085000

Carbohydrate metabolism > plastidial glycolysis > enolase (1):
OsKitaake09g079000

Carbohydrate metabolism > plastidial glycolysis > pyruvate kinase (4):
OsKitaake03g285400 OsKitaake01g268600 OsKitaake07g052900 OsKitaake10g200400
